A KEGG organism pathway
Organism: Candidatus Methanogranum gryphiswaldense (Prokaryotes > Archaea > Thermoplasmatota > Methanogranum)
Derived from the reference map by orthology, which does not show that the pathway is active here.

Genes
- KRP56_01690: 16S ribosomal RNA [K01977]
- KRP56_01810: 23S ribosomal RNA [K01980]
- rrf (KRP56_07055): 5S ribosomal RNA [K01985]
- rrf (KRP56_07060): 5S ribosomal RNA [K01985]
- KRP56_06635: 30S ribosomal protein S3ae [K02984]
- KRP56_06880: 30S ribosomal protein S4e [K02987]
- KRP56_00720: 30S ribosomal protein S6e [K02991]
- KRP56_01625: 30S ribosomal protein S8e [K02995]
- KRP56_07720: 30S ribosomal protein S17e [K02962]
- KRP56_04155: 30S ribosomal protein S19e [K02966]
- KRP56_05865: 30S ribosomal protein S24e [K02974]
- KRP56_01475: 30S ribosomal protein S27e [K02978]
- KRP56_05860: 30S ribosomal protein S27ae [K02977]
- KRP56_00700: 30S ribosomal protein S28e [K02979]
- rpsB (KRP56_00890): 30S ribosomal protein S2 [K02967]
- KRP56_06915: 30S ribosomal protein S3 [K02982]
- KRP56_01875: 30S ribosomal protein S4 [K02986]
- KRP56_06840: 30S ribosomal protein S5 [K02988]
- KRP56_01725: 30S ribosomal protein S7 [K02992]
- KRP56_06865: 30S ribosomal protein S8 [K02994]
- KRP56_07170: 30S ribosomal protein S9 [K02996]
- rpsJ (KRP56_01740): 30S ribosomal protein S10 [K02946]
- KRP56_01880: 30S ribosomal protein S11 [K02948]
- KRP56_01720: 30S ribosomal protein S12 [K02950]
- KRP56_01870: 30S ribosomal protein S13 [K02952]
- KRP56_06870: 30S ribosomal protein S14 [K02954]
- KRP56_07505: 30S ribosomal protein S15 [K02956]
- KRP56_06895: 30S ribosomal protein S17 [K02961]
- KRP56_06925: 30S ribosomal protein S19 [K02965]
- rpl4p (KRP56_06940): 50S ribosomal protein L4 [K02930]
- rpl7ae (KRP56_00695): 50S ribosomal protein L7Ae [K02936]
- rplJ (KRP56_01965): 50S ribosomal protein L16 [K02866]
- KRP56_07440: 50S ribosomal protein L15e [K02877]
- KRP56_07180: 50S ribosomal protein L18e [K02883]
- KRP56_00290: 50S ribosomal protein L18a [K02944]
- KRP56_06850: 50S ribosomal protein L19e [K02885]
- KRP56_07395: 50S ribosomal protein L21e [K02889]
- KRP56_00705: 50S ribosomal protein L24e [K02896]
- KRP56_00025: 50S ribosomal protein L30e [K02908]
- KRP56_04140: 50S ribosomal protein L31e [K02910]
- KRP56_06855: 50S ribosomal protein L32e [K02912]
- KRP56_06595: 50S ribosomal protein L37e [K02922]
- KRP56_01550: 50S ribosomal protein L37ae [K02921]
- KRP56_04145: 50S ribosomal protein L39e [K02924]
- KRP56_05790: 50S ribosomal protein L40e [K02927]
- KRP56_01480: 50S ribosomal protein L44e [K02929]
- KRP56_00520: 50S ribosomal protein L1 [K02863]
- KRP56_06930: 50S ribosomal protein L2 [K02886]
- KRP56_06945: 50S ribosomal protein L3 [K02906]
- KRP56_06875: 50S ribosomal protein L5 [K02931]
- KRP56_06860: 50S ribosomal protein L6 [K02933]
- KRP56_00525: 50S ribosomal protein L10 [K02864]
- KRP56_00505: 50S ribosomal protein L11 [K02867]
- rpl12p (KRP56_00530): 50S ribosomal protein P1 [K02869]
- rplM (KRP56_07175): 50S ribosomal protein L13 [K02871]
- KRP56_06890: 50S ribosomal protein L14 [K02874]
- KRP56_06830: 50S ribosomal protein L15 [K02876]
- KRP56_06845: 50S ribosomal protein L18 [K02881]
- KRP56_06920: 50S ribosomal protein L22 [K02890]
- rplW (KRP56_06935): 50S ribosomal protein L23 [K02892]
- rplX (KRP56_06885): 50S ribosomal protein L24 [K02895]
- rpmC (KRP56_06910): 50S ribosomal protein L29 [K02904]
- KRP56_06835: 50S ribosomal protein L30 [K02907]

This pathway is Ribosome - Candidatus Methanogranum gryphiswaldense.
KEGG pathway meuz03010
Class: Genetic Information Processing > Translation
